FMN biosynthesis in Tessaracoccus aquimaris

Class: Cofactor biosynthesis. Proteins placed by automatic annotation (unreviewed entries).

Sub-pathway: FMN from riboflavin (ATP route)
Step 1 of 1: riboflavin kinase (EC 2.7.1.26); FAD synthase (EC 2.7.7.2). Genes: BW730_03785 (A0A1Q2CKZ8)
  riboflavin + ATP = FMN + ADP + H(+) [RHEA:14357]
  FMN + ATP + H(+) = FAD + diphosphate [RHEA:17237]
